Taurine biosynthesis in Amphilophus citrinellus

Class: Organosulfur biosynthesis. Proteins placed by automatic annotation (unreviewed entries).

Sub-pathway: hypotaurine from L-cysteine
Step 1 of 2: cysteine dioxygenase (EC 1.13.11.20). Genes: ENSACIG00000005324.1 (A0A3Q0R3Y9)
  L-cysteine + O2 = 3-sulfino-L-alanine + H(+) [RHEA:20441]
